Phenylpropanoids general biosynthesis in Solanum lycopersicum

Organism: Solanum lycopersicum. PlantSEED functional roles with their genes and reactions; genes were assigned by protein similarity to curated Arabidopsis enzymes.

Phenylalanine ammonia-lyase (EC 4.3.1.24)
  genes: Solyc03g036480.1.1, Solyc03g042560.1.1, Solyc00g282510.1.1, PAL2 (Solyc05g056170.2.1), Solyc03g071860.2.1, Solyc03g036470.1.1, Solyc03g078270.1.1, LOC101243656 (Solyc10g086180.1.1), Solyc10g011930.1.1, LOC101243631 (Solyc09g007900.2.1), Solyc03g071870.1.1, Solyc09g007890.1.1, PAL3 (Solyc09g007920.2.1), Solyc10g011920.1.1, PAL5 (Solyc09g007910.2.1), Solyc03g078280.1.1
  L-Phenylalanine <=> NH3 + (E)-Cinnamate
  L-Tyrosine => NH3 + 4-Coumarate
Ferulate-5-hydroxylase (EC 1.14.13.-)
  genes: CYP84A2 (Solyc02g084570.2.1)
  NADPH + O2 + H+ + Ferulaldehyde => H2O + NADP + 5-Hydroxyconiferaldehyde
  NADPH + O2 + H+ + Ferulate => H2O + NADP + 5-Hydroxyferulate
Coniferyl-aldehyde dehydrogenase (EC 1.2.1.68)
  genes: LOC101247788 (Solyc12g007030.1.1)
  H2O + NADP + Sinapaldehyde => NADPH + 2 H+ + Sinapate
  H2O + NAD + Ferulaldehyde <=> NADH + 2 H+ + Ferulate
  H2O + NADP + Ferulaldehyde <=> NADPH + 2 H+ + Ferulate

Class: Cell wall

MetaCyc pathways covered: ferulate and sinapate biosynthesis; trans-cinnamoyl-CoA biosynthesis; phenylpropanoid biosynthesis, initial reactions